# Lipid metabolism > fatty acid metabolism > plastidial fatty acid synthase (ptFAS) system > ketoacyl-ACP synthase (ptKAS) activities

Organism: Solanum tuberosum
Source: MapMan bin assignment (Mercator4 v7, UniTato)

Lipid metabolism > fatty acid metabolism > plastidial fatty acid synthase (ptFAS) system > ketoacyl-ACP synthase (ptKAS) activities > ketoacyl-ACP synthase I (3):
Soltu.DM.02G013830, Soltu.DM.08G006610, Soltu.DM.08G029540

Lipid metabolism > fatty acid metabolism > plastidial fatty acid synthase (ptFAS) system > ketoacyl-ACP synthase (ptKAS) activities > ketoacyl-ACP synthase II (3):
- Soltu.DM.12G026340
- Soltu.DM.07G013190
- Soltu.DM.03G036920

5 > 1 > 4 > 2 > 3 (2):
Soltu.DM.03G020180, Soltu.DM.08G001970

Identifier: 5.1.4.2
Parent bin: Lipid metabolism > fatty acid metabolism > plastidial fatty acid synthase (ptFAS) system
Child terms with annotated genes: Lipid metabolism > fatty acid metabolism > plastidial fatty acid synthase (ptFAS) system > ketoacyl-ACP synthase (ptKAS) activities > ketoacyl-ACP synthase I (3); Lipid metabolism > fatty acid metabolism > plastidial fatty acid synthase (ptFAS) system > ketoacyl-ACP synthase (ptKAS) activities > ketoacyl-ACP synthase II (3); 5 > 1 > 4 > 2 > 3 (2)
